Organism: Salmonella enterica subsp. enterica serovar Poona. Proteins placed by automatic annotation (unreviewed entries).

Member: phosphate acyltransferase (EC 2.3.1.274). Genes: plsX (C9F07_13645, A0A4Z0MVD4)
  a fatty acyl-[ACP] + phosphate = an acyl phosphate + holo-[ACP] [RHEA:42292]

Pathway: phospholipid metabolism (lipid metabolism) in Salmonella enterica subsp. enterica serovar Poona.
